Folate biosynthesis - Mycolicibacterium alvei
KEGG pathway malv00790
Organism: Mycolicibacterium alvei (Prokaryotes > Bacteria > Actinomycetota > Mycolicibacterium)
Genes are placed on KEGG's reference pathway by orthology. The organism may not use every step.
Only part of this genome's gene assignments is listed here.
Class: Metabolism > Metabolism of cofactors and vitamins

[Tetrahydrofolate biosynthesis, GTP => THF (module M00126, complete in this genome)]
1. GTP => Formamidopyrimidine nucleoside triphosphate. GTP + H2O <=> Formamidopyrimidine nucleoside triphosphate (R00428, EC 3.5.4.16). Catalysed by GTP cyclohydrolase IA: folE (MALV_41570).
2. Formamidopyrimidine nucleoside triphosphate => 2,5-Diaminopyrimidine nucleoside triphosphate. Formamidopyrimidine nucleoside triphosphate + H2O <=> 2,5-Diaminopyrimidine nucleoside triphosphate + Formate (R05046, EC 3.5.4.16). Catalysed by GTP cyclohydrolase IA: folE.
3. 2,5-Diaminopyrimidine nucleoside triphosphate <=> 2,5-Diamino-6-(5'-triphosphoryl-3',4'-trihydroxy-2'-oxopentyl)-amino-4-oxopyrimidine (R05048, EC 3.5.4.16). Catalysed by GTP cyclohydrolase IA: folE.
4. 2,5-Diamino-6-(5'-triphosphoryl-3',4'-trihydroxy-2'-oxopentyl)-amino-4-oxopyrimidine => 7,8-Dihydroneopterin 3'-triphosphate. 7,8-Dihydroneopterin 3'-triphosphate + H2O <=> 2,5-Diamino-6-(5'-triphosphoryl-3',4'-trihydroxy-2'-oxopentyl)-amino-4-oxopyrimidine (R04639, EC 3.5.4.16). Catalysed by GTP cyclohydrolase IA: folE.
5. 7,8-Dihydroneopterin 3'-triphosphate => Dihydroneopterin phosphate. Reaction R04638.
6. Dihydroneopterin phosphate => 7,8-Dihydroneopterin. Reaction R04621.
  Alternative to steps 5-6: 7,8-Dihydroneopterin 3'-triphosphate => 7,8-Dihydroneopterin. 7,8-Dihydroneopterin 3'-triphosphate + 3 H2O <=> 7,8-Dihydroneopterin + 3 Orthophosphate (R04620, EC 3.1.3.1). Catalysed by alkaline phosphatase: MALV_01660.
7. 7,8-Dihydroneopterin => 6-(Hydroxymethyl)-7,8-dihydropterin. 7,8-Dihydroneopterin <=> Glycolaldehyde + 6-(Hydroxymethyl)-7,8-dihydropterin (R03504, EC 4.1.2.25). Catalysed by 7,8-dihydroneopterin aldolase/epimerase/oxygenase: folB (MALV_41590).
8. 6-(Hydroxymethyl)-7,8-dihydropterin => 6-Hydroxymethyl-7,8-dihydropterin diphosphate. ATP + 6-(Hydroxymethyl)-7,8-dihydropterin <=> AMP + 6-Hydroxymethyl-7,8-dihydropterin diphosphate (R03503, EC 2.7.6.3). Catalysed by 2-amino-4-hydroxy-6-hydroxymethyldihydropteridine diphosphokinase: folK (MALV_41600).
9. From the product of step 7: 6-(Hydroxymethyl)-7,8-dihydropterin => Dihydropteroate. 6-(Hydroxymethyl)-7,8-dihydropterin + 4-Aminobenzoate <=> Dihydropteroate + H2O (R03066, EC 2.5.1.15). Catalysed by dihydropteroate synthase: folP_1 (MALV_41580), folP_2 (MALV_49700), folP_3 (MALV_54300).
10. From the product of step 8: 6-Hydroxymethyl-7,8-dihydropterin diphosphate => Dihydropteroate. 6-Hydroxymethyl-7,8-dihydropterin diphosphate + 4-Aminobenzoate <=> Diphosphate + Dihydropteroate (R03067, EC 2.5.1.15). Catalysed by dihydropteroate synthase: folP_1, folP_2, folP_3.
11. Dihydropteroate => Dihydrofolate. ATP + Dihydropteroate + L-Glutamate <=> ADP + Orthophosphate + Dihydrofolate (R02237, EC 6.3.2.12, 6.3.2.17). Catalysed by dihydrofolate synthase / folylpolyglutamate synthase: folC (MALV_00150), MALV_54900; dihydrofolate synthase: MALV_00140.
12. Dihydrofolate <=> Tetrahydrofolate. Tetrahydrofolate + NAD+ <=> Dihydrofolate + NADH + H+ (R00936, EC 1.5.1.3). Catalysed by dihydrofolate reductase: folA (MALV_13290). Alternatively: Tetrahydrofolate + NADP+ <=> Dihydrofolate + NADPH + H+ (R00939, EC 1.5.1.3). Catalysed by dihydrofolate reductase: folA.

[Molybdenum cofactor biosynthesis, GTP => molybdenum cofactor (module M00880, partly present)]
1. GTP => (8S)-3',8-Cyclo-7,8-dihydroguanosine 5'-triphosphate. GTP + S-Adenosyl-L-methionine + Reduced acceptor <=> (8S)-3',8-Cyclo-7,8-dihydroguanosine 5'-triphosphate + 5'-Deoxyadenosine + L-Methionine + Acceptor (R09394, EC 4.1.99.22). Catalysed by GTP 3',8-cyclase: moaA (MALV_44810).
2. (8S)-3',8-Cyclo-7,8-dihydroguanosine 5'-triphosphate => Precursor Z. (8S)-3',8-Cyclo-7,8-dihydroguanosine 5'-triphosphate + H2O <=> Precursor Z + Diphosphate (R11372, EC 4.6.1.17). Catalysed by cyclic pyranopterin monophosphate synthase: moaC (MALV_44760).
3. Precursor Z => Molybdopterin. Precursor Z + 2 Thiocarboxy-[sulfur-carrier protein] <=> Molybdopterin + 2 Sulfur-carrier protein (R09395, EC 2.8.1.12). Catalysed by molybdopterin synthase catalytic subunit: moaE (MALV_44780).
4. Molybdopterin => Adenylated molybdopterin. Reaction R09726.
5. Adenylated molybdopterin => Molybdoenzyme molybdenum cofactor. Adenylated molybdopterin + Molybdate <=> Molybdoenzyme molybdenum cofactor + AMP + H2O (R09735, EC 2.10.1.1). Catalysed by molybdopterin molybdotransferase: MALV_28600, MALV_46630.

[Further reactions]
  GTP => 2,5-Diamino-6-(5-phospho-D-ribosylamino)pyrimidin-4(3H)-one. GTP + 4 H2O <=> Formate + 2,5-Diamino-6-(5-phospho-D-ribosylamino)pyrimidin-4(3H)-one + 2 Orthophosphate (R00425, EC 3.5.4.25). Catalysed by 3,4-dihydroxy 2-butanone 4-phosphate synthase / GTP cyclohydrolase II: ribAB (MALV_10540).
  7,8-Dihydroneopterin => 7,8-Dihydroxanthopterin. 7,8-Dihydroneopterin + Oxygen <=> 7,8-Dihydroxanthopterin + Formate + Glycolaldehyde (R11037, EC 1.13.11.81). Catalysed by 7,8-dihydroneopterin aldolase/epimerase/oxygenase: folB.
  7,8-Dihydroneopterin <=> 7,8-Dihydromonapterin (R11073, EC 5.1.99.8). Catalysed by 7,8-dihydroneopterin aldolase/epimerase/oxygenase: folB.
  Dihydrofolate <=> Folate. Dihydrofolate + NAD+ <=> Folate + NADH + H+ (R02235, EC 1.5.1.3). Catalysed by dihydrofolate reductase: folA.
  Folate => Tetrahydrofolate. Tetrahydrofolate + 2 NAD+ <=> Folate + 2 NADH + 2 H+ (R00937, EC 1.5.1.3). Catalysed by dihydrofolate reductase: folA.
  Tetrahydrofolate <=> THF-L-glutamate. ATP + Tetrahydrofolate + L-Glutamate <=> ADP + Orthophosphate + THF-L-glutamate (R00942, EC 6.3.2.17). Catalysed by dihydrofolate synthase / folylpolyglutamate synthase: folC, MALV_54900.
  Folate => Tetrahydrofolate. Tetrahydrofolate + 2 NADP+ <=> Folate + 2 NADPH + 2 H+ (R00940, EC 1.5.1.3). Catalysed by dihydrofolate reductase: folA.
  Dihydrofolate <=> Folate. Dihydrofolate + NADP+ <=> Folate + NADPH + H+ (R02236, EC 1.5.1.3). Catalysed by dihydrofolate reductase: folA.
  4a-Hydroxytetrahydrobiopterin => Dihydrobiopterin. 4a-Hydroxytetrahydrobiopterin <=> Dihydrobiopterin + H2O (R04734, EC 4.2.1.96). Catalysed by 4a-hydroxytetrahydrobiopterin dehydratase: MALV_49210.
  7,8-Dihydrobiopterin => Tetrahydrobiopterin. Tetrahydrobiopterin + NADP+ <=> 7,8-Dihydrobiopterin + NADPH + H+ (R11765, EC 1.5.1.3). Catalysed by dihydrofolate reductase: folA.
  Molybdoenzyme molybdenum cofactor => Guanylyl molybdenum cofactor. Molybdoenzyme molybdenum cofactor + GTP <=> Guanylyl molybdenum cofactor + Diphosphate (R11581, EC 2.7.7.77). Catalysed by molybdenum cofactor guanylyltransferase: MALV_00010, mobA (MALV_54780).
  Chorismate => 4-Amino-4-deoxychorismate. Chorismate + L-Glutamine <=> 4-Amino-4-deoxychorismate + L-Glutamate (R01716, EC 2.6.1.85). Catalysed by para-aminobenzoate synthetase component II: MALV_34950; para-aminobenzoate synthetase component I: pabB (MALV_46930).
  4-Amino-4-deoxychorismate => 4-Aminobenzoate. 4-Amino-4-deoxychorismate <=> 4-Aminobenzoate + Pyruvate (R05553, EC 4.1.3.38). Catalysed by 4-amino-4-deoxychorismate lyase: MALV_44100.
  THF-polyglutamate <=> THF-polyglutamate. ATP + THF-polyglutamate(n) + L-Glutamate <=> ADP + Orthophosphate + THF-polyglutamate(n+1) (R04241, EC 6.3.2.17). Catalysed by dihydrofolate synthase / folylpolyglutamate synthase: folC, MALV_54900.

[Modules complete in this genome]
  Tetrahydrofolate biosynthesis, GTP => THF (M00126)
